abscisic acid degradation by glucosylation

Organism: Camptotheca acuminata
Source: CacuminataCyc enzyme list, placed on PMN pathways by enzyme name (computationally predicted pathway/genome database)

Identifier: PWY-5272
Synonyms: abscisic acid inactivation; abscisic acid degradation II; ABA conjugation pathway; abscisic acid conjugation pathway
Pathway class: Abscisic Acid Degradation; Metabolite Interconversion
Linked pathways: 2-cis-abscisate -> abscisic acid biosynthesis
Expected taxonomic range: Embryophyta
Evidence in the reference record: author statement, experimental
References: PMID 15862093, 12114582

Summary (from the reference record of this pathway):
General Information: The plant hormone abscisic acid (ABA) is involved in the regulation of several crucial physiological and developmental processes in plants, as well as in the adaptative responses to environmental stresses. The regulation of these processes hinges on the size of the bioactive ABA pool. This pool is thought to be maintained through a finely tuned equilibrium between ABA biosynthesis and catabolism. Among the ABA catabolic pathways, the 8'-hydroxylation pathway leading to the formation of phaseic acid (PA) appears to be the major regulation point. Another important ABA catabolic route operates through the conjugation of ABA (or its hydroxylated derivatives such as PA) with glucose. One of the most widespread conjugates is β-D-glucopyranosyl abscisate (ABA-GE) [PMID 16662451]. ABA conjugates are thought to be physiologically inactive and to accumulate in vacuoles as the plant matures [PMID 16664479]. Recently, however, ABA-GE was postulated to be involved in the long-distance transport of ABA through the vascular system [PMID 11741037]. About this pathway: The glucosylation of ABA to form ABA-GE has been shown to be catalyzed by a number of glucosyltransferases from Adzuki bean and Arabidopsis thaliana [PMID 12114582]. These enzymes require UDP-glucose as substrate for the reaction. They tend to be able to use a variety of substrates such as indole-3-acetate or trans-cinnamate. The existence of a β-glucosidase able to catalyze the release of ABA from ABA-GE has been reported in crude extracts of barley leaves, more specifically in the intercellular washing fluid [PMID 10948220].

Reaction steps:
1. UDP-α-D-glucose + 2-cis-abscisate => β-D-glucopyranosyl abscisate + UDP (EC 2.4.1.263; RXN-8155)
   enzyme: abscisic acid glucosyltransferase, encoded by CACGENE10318, CACGENE22505
   follows step 2
2. β-D-glucopyranosyl abscisate + H2O => 2-cis-abscisate + D-glucopyranose + H+ (EC 3.2.1.175; RXN-11469)
   no enzyme is linked to this step in the database

Genes (2): CACGENE10318, CACGENE22505
